Protein translocation > chloroplast > inner envelope TIC translocation system > TIC-20 complex > component Tic20-I/IV
Asparagus officinalis, MapMan bin assignment (PLAZA 5.0)

Identifier: 23.1.3.1.1
Parent bin: Protein translocation > chloroplast > inner envelope TIC translocation system > TIC-20 complex

Genes assigned to this bin (2):
- evm.TU.AsparagusV1_08.2768.V1.1
- evm.TU.AsparagusV1_08.2769.V1.1
